198815.4 (emmamglass/ProbioticsAndWomensHealth): Aminobenzoate degradation
Organism: Vibrio superstes
8 reactions and 13 genes.
The model file names no subsystems; reactions are grouped by the subsystem or pathway that their identifiers have in BiGG, VMH, KEGG or MetaCyc, so a group may be only a fragment of its pathway.
Gene identifiers with a prefix, such as rxy:Rxyl_1858, appear to be sequence matches in KEGG and can belong to other species.

1. 4-nitrophenol,NADH:oxygen oxidoreductase (2-hydroxylating) (rxn02165_c), EC 1.14.13.29
   PNP + NADH + O2 + H+ <-> 4-Nitrocatechol + H2O + NAD  (cytosol)
   Genes: rxy:Rxyl_1858

2. vanillin:NAD oxidoreductase (rxn03969_c), EC 1.2.1.67
   Vanillin + H2O + NAD <-> Vanillate + NADH + 2 H+  (cytosol)
   Genes: pstg:E8M01_18255

3. vanillate:oxygen oxidoreductase (demethylating) (rxn03586_c), EC 1.14.13.82
   NADH + O2 + H+ + Vanillate -> Protocatechuate + H2O + NAD + Formaldehyde  (cytosol)
   Genes: pfk:PFAS1_24275

4. Benzoyl phosphate phosphohydrolase (rxn01034_c), EC 3.6.1.7
   Benzoyl phosphate + H2O -> Benzoate + Phosphate + H+  (cytosol)
   Genes: vbr:A6E01_06750

5. Nitrile aminohydrolase (rxn03870_c), EC 3.5.5.1
   Cyanobenzene + 2 H2O <-> NH3 + Benzoate  (cytosol)
   Genes: vbr:A6E01_05890 or dar:Daro_3329

6. Acylamide aminohydrolase (rxn03869_c), EC 3.5.1.4
   Benzamide + H2O -> NH3 + Benzoate  (cytosol)
   Genes: lagg:B0E33_10030 or bcq:BCQ_2472 or sync:CB0101_02305 or vbr:A6E01_17800

7. 4-Hydroxybenzoate Carboxy-Lyase (Phenol-Forming) (rxn00921_c), EC 4.1.1.61
   4-Hydroxybenzoate + H+ -> Phenol + CO2  (cytosol)
   Genes: vbr:A6E01_01485 or fll:EI427_16605

8. rxn07541 (rxn07541_c), EC 1.7.1.-
   o-Nitrobenzoate + 2 NADPH + 2 H+ <-> o-Hydroxylaminobenzoate + H2O + 2 NADP  (cytosol)
   Genes: ag:BAF56676

Genes: rxy:Rxyl_1858, pstg:E8M01_18255, vbr:A6E01_06750, lagg:B0E33_10030, bcq:BCQ_2472, sync:CB0101_02305, vbr:A6E01_17800, vbr:A6E01_05890, dar:Daro_3329, vbr:A6E01_01485, fll:EI427_16605, pfk:PFAS1_24275, ag:BAF56676